Gut microbiome atlas model msp_0454: Vitamin B6 metabolism
Organism: unclassified Clostridium (metagenomic species pangenome msp_0454)
6 reactions.
The model file names no subsystems; reactions are grouped by the subsystem or pathway that their identifiers have in BiGG, VMH, KEGG or MetaCyc, so a group may be only a fragment of its pathway.

- ATP + Pyridoxal -> ADP + Pyridoxal phosphate in the cytosol. ATP:pyridoxal 5'-phosphotransferase (EC 2.7.1.35), no gene assigned.
- NADPH + H+ + Pyridoxal -> NADP + Pyridoxol in the cytosol. Pyridoxine:NADP+ 4-oxidoreductase (EC 1.1.1.65), no gene assigned.
- ATP + Pyridoxol -> ADP + Pyridoxine phosphate in the cytosol. ATP:pyridoxal 5'-phosphotransferase (EC 2.7.1.35), no gene assigned.
- ATP + PM -> ADP + Pyridoxamine phosphate in the cytosol. ATP:pyridoxal 5'-phosphotransferase (EC 2.7.1.35), no gene assigned.
- 2-Oxoglutarate + 4-(Phosphonooxy)-threonine <-> L-Glutamate + 2-Oxo-3-hydroxy-4-phosphobutanoate in the cytosol. O-Phospho-4-hydroxy-L-threonine:2-oxoglutarate aminotransferase (EC 2.6.1.52), no gene assigned.
- H2O + 4-(Phosphonooxy)-threonine -> Phosphate + H+ + 4-Hydroxy-L-threonine in the cytosol. O-Phospho-4-hydroxy-L-threonine phospho-lyase (adding water) (EC 4.2.3.1), no gene assigned.